# Lactobacillus delbrueckii subsp. bulgaricus 2038

Carbohydrate-active enzymes of this genome, by CAZy family (locus or protein name [GenBank protein]).
Taxonomy ID: 353496
Lineage: cellular organisms; Bacteria; Bacillati; Bacillota; Bacilli; Lactobacillales; Lactobacillaceae; Lactobacillus; Lactobacillus delbrueckii; Lactobacillus delbrueckii subsp. bulgaricus
Glycoside Hydrolases (GH) in 16 proteins; GlycosylTransferases (GT) in 29 proteins; Carbohydrate Esterases (CE) in 1 proteins; Carbohydrate-Binding Modules (CBM) in 3 proteins

GH1
  LBU_0033 (fragment) [ADY84218.1]
  LBU_0237 (probable fragment) [ADY84422.1]
  LBU_1060 (fragment) [ADY85245.1]
  LBU_1061 (fragment) [ADY85246.1]
GH2
  LBU_1026 [ADY85211.1]
GH13
  LBU_0042 (fragment) [ADY84227.1]
  LBU_0146 (fragment) [ADY84331.1]
  LBU_1510 (fragment) [ADY85695.1]
  LBU_1504 (fragment) [ADY85689.1]
GH25
  LBU_0451 [ADY84636.1]
  LBU_0021 [ADY84206.1]
GH31+CBM32
  LBU_0149 [ADY84334.1]
GH32
  LBU_1501 (short fragment) [ADY85686.1]
GH73
  LBU_0382 [ADY84567.1]
  LBU_0178 [ADY84363.1]
GHnc
  LBU_0825 (fragment) [ADY85010.1]
GT2
  LBU_0134 [ADY84319.1]
  LBU_1418 [ADY85603.1]
  LBU_1592 [ADY85777.1]
  LBU_0044 [ADY84229.1]
  LBU_1620 [ADY85805.1]
  LBU_1622 [ADY85807.1]
GT4
  LBU_0373 [ADY84558.1]
  LBU_0785 [ADY84970.1]
  LBU_0786 [ADY84971.1]
  LBU_1623 [ADY85808.1]
  LBU_1624 [ADY85809.1]
  LBU_1625 [ADY85810.1]
GT8
  LBU_1469 [ADY85654.1]
  LBU_0093 [ADY84278.1]
  LBU_0091 (fragment) [ADY84276.1]
  LBU_0092 (fragment) [ADY84277.1]
GT14
  LBU_1596 (fragment) [ADY85781.1]
  LBU_1597 (fragment) [ADY85782.1]
GT26
  LBU_0372 [ADY84557.1]
GT28
  LBU_0634 [ADY84819.1]
GT32
  LBU_0374 [ADY84559.1]
GT51
  LBU_1323 [ADY85508.1]
  LBU_0862 [ADY85047.1]
GT111
  LBU_1594 [ADY85779.1]
GT113
  LBU_1591 [ADY85776.1]
GT119
  LBU_0657 [ADY84842.1]
  LBU_0610 [ADY84795.1]
GT122
  LBU_1621 [ADY85806.1]
GT127
  LBU_1587 [ADY85772.1]
CE9
  LBU_0150+LBU_0151 [ADY84335.1]
CBM50
  LBU_0727 [ADY84912.1]
CBM50+CBM50
  LBU_0121 [ADY84306.1]